Bacterial cellulose biosynthesis in Comamonas terrigena

Class: Glycan metabolism. Proteins placed by automatic annotation (unreviewed entries).

Member: cellulose synthase (UDP-forming) (EC 2.4.1.12). Genes: CRM82_20350 (A0A2A7UZ73)
  [(1->4)-beta-D-glucosyl](n) + UDP-alpha-D-glucose = [(1->4)-beta-D-glucosyl](n+1) + UDP + H(+) [RHEA:19929]
Other members. Genes: CRM82_20320 (A0A2A7UZ66), CRM82_20330 (A0A2A7UZL6)
